(8E,10E)-dodeca-8,10-dienol biosynthesis in Minicystis rosea
Subsystem of Minicystis-rosea (paromita98/RECONSTRUCTION-OF-GENOME-SCALE-METABOLIC-MODEL), a genome-scale metabolic model of Minicystis rosea. It holds 59 reactions and 8 genes.

- CoA + 3-Oxoadipyl-CoA => Acetyl-CoA + Succinyl-CoA in the cytosol. Succinyl-CoA:acetyl-CoA C-acyltransferase (EC 2.3.1.16), encoded by NZ_CP016211_1_11582027_11580759 or NZ_CP016211_1_11746263_11747450. KEGG R00829; MetaNetX MNXR94967.
- Acetyl-CoA + Propionyl-CoA <=> CoA + 2-Methylacetoacetyl-CoA in the cytosol. acetyl-CoA:propanoyl-CoA 2-C-acetyltransferase (EC 2.3.1.16), encoded by NZ_CP016211_1_11582027_11580759 or NZ_CP016211_1_11746263_11747450. KEGG R00927; MetaNetX MNXR95195.
- Acetyl-CoA + Butyryl-CoA <=> CoA + 3-Oxohexanoyl-CoA in the cytosol. butanoyl-CoA:acetyl-CoA C-butanoyltransferase (EC 2.3.1.16, 2.3.1.9), encoded by NZ_CP016211_1_11582027_11580759 or NZ_CP016211_1_11746263_11747450. KEGG R01177; MetaNetX MNXR95196.
- NAD + (S)-Hydroxyhexanoyl-CoA <=> H+ + NADH + 3-Oxohexanoyl-CoA in the cytosol. (S)-Hydroxyhexanoyl-CoA:NAD+ oxidoreductase (EC 1.1.1.35), encoded by NZ_CP016211_1_11580693_11578555 or NZ_CP016211_1_3588381_3586222. KEGG R04748; MetaNetX MNXR100543.
- Acetyl-CoA + Octanoyl-CoA <=> CoA + 3-Oxodecanoyl-CoA in the cytosol. Octanoyl-CoA:acetyl-CoA C-acyltransferase (EC 2.3.1.16), encoded by NZ_CP016211_1_11582027_11580759 or NZ_CP016211_1_11746263_11747450. KEGG R03778; MetaNetX MNXR95198.
- NAD + (S)-Hydroxydecanoyl-CoA <=> H+ + NADH + 3-Oxodecanoyl-CoA in the cytosol. (S)-Hydroxydecanoyl-CoA:NAD+ oxidoreductase (EC 1.1.1.35), encoded by NZ_CP016211_1_11580693_11578555 or NZ_CP016211_1_3588381_3586222. KEGG R04743; MetaNetX MNXR100545.
- Acetyl-CoA + Myristoyl-CoA <=> CoA + 3-Oxopalmitoyl-CoA in the cytosol. myristoyl-CoA:acetylCoA C-myristoyltransferase (EC 2.3.1.16), encoded by NZ_CP016211_1_11582027_11580759 or NZ_CP016211_1_11746263_11747450. KEGG R03991; MetaNetX MNXR95203.
- NAD + (S)-3-Hydroxyhexadecanoyl-CoA <=> H+ + NADH + 3-Oxopalmitoyl-CoA in the cytosol. (S)-3-Hydroxyhexadecanoyl-CoA:NAD+ oxidoreductase (EC 1.1.1.35), encoded by NZ_CP016211_1_11580693_11578555 or NZ_CP016211_1_3588381_3586222. KEGG R04737; MetaNetX MNXR100548.
- Acetyl-CoA + Decanoyl-CoA <=> CoA + 3-Oxododecanoyl-CoA in the cytosol. Decanoyl-CoA:acetyl-CoA C-acyltransferase (EC 2.3.1.16), encoded by NZ_CP016211_1_11582027_11580759 or NZ_CP016211_1_11746263_11747450. KEGG R04742; MetaNetX MNXR95200.
- NAD + (S)-3-Hydroxydodecanoyl-CoA <=> H+ + NADH + 3-Oxododecanoyl-CoA in the cytosol. (S)-3-Hydroxydodecanoyl-CoA:NAD+ oxidoreductase (EC 1.1.1.35), encoded by NZ_CP016211_1_11580693_11578555 or NZ_CP016211_1_3588381_3586222. KEGG R04741; MetaNetX MNXR100546.
- Acetyl-CoA + Hexanoyl-CoA <=> CoA + 3-Oxooctanoyl-CoA in the cytosol. Hexanoyl-CoA:acetyl-CoA C-acyltransferase (EC 2.3.1.16), encoded by NZ_CP016211_1_11582027_11580759 or NZ_CP016211_1_11746263_11747450. KEGG R04747; MetaNetX MNXR109092.
- NAD + (S)-Hydroxyoctanoyl-CoA <=> H+ + NADH + 3-Oxooctanoyl-CoA in the cytosol. (S)-Hydroxyoctanoyl-CoA:NAD+ oxidoreductase (EC 1.1.1.35), encoded by NZ_CP016211_1_11580693_11578555 or NZ_CP016211_1_3588381_3586222. KEGG R04745; MetaNetX MNXR100544.
- CoA + Benzoyl acetyl-CoA <=> H+ + Acetyl-CoA + Benzoyl-CoA in the cytosol. rxn03796 (EC 2.3.1.16), encoded by NZ_CP016211_1_11582027_11580759 or NZ_CP016211_1_11746263_11747450. KEGG R05506; MetaNetX MNXR109642.
- Acetyl-CoA + Acyl-CoA <=> CoA + 3-Oxoacyl-CoA in the cytosol. Acyl-CoA:acetyl-CoA C-acyltransferase (EC 2.3.1.16), encoded by NZ_CP016211_1_11582027_11580759 or NZ_CP016211_1_11746263_11747450. KEGG R00391; MetaNetX MNXR100928.
- NAD + (S)-3-Hydroxyacyl-CoA <=> H+ + NADH + 3-Oxoacyl-CoA in the cytosol. (3S)-3-Hydroxyacyl-CoA:NAD+ oxidoreductase (EC 1.1.1.35), encoded by NZ_CP016211_1_11580693_11578555 or NZ_CP016211_1_3588381_3586222. KEGG R01778; MetaNetX MNXR100551.
- Acetyl-CoA + Lauroyl-CoA <=> CoA + 3-Oxotetradecanoyl-CoA in the cytosol. Lauroyl-CoA:acetyl-CoA C-acyltransferase (EC 2.3.1.16), encoded by NZ_CP016211_1_11582027_11580759 or NZ_CP016211_1_11746263_11747450. KEGG R03858; MetaNetX MNXR95201.
- H+ + NADH + 3-Oxotetradecanoyl-CoA => NAD + (S)-3-Hydroxytetradecanoyl-CoA in the cytosol. (S)-3-Hydroxytetradecanoyl-CoA:NAD+ oxidoreductase (EC 1.1.1.35), encoded by NZ_CP016211_1_11580693_11578555 or NZ_CP016211_1_3588381_3586222. KEGG R04739; MetaNetX MNXR100547.
- (S)-3-Hydroxytetradecanoyl-CoA <=> H2O + (2E)-Tetradecenoyl-CoA in the cytosol. (S)-3-Hydroxytetradecanoyl-CoA hydro-lyase (EC 4.2.1.74), encoded by NZ_CP016211_1_11580693_11578555 or NZ_CP016211_1_3588339_3586228. KEGG R04740; MetaNetX MNXR97891.
- H+ + FAD + Myristoyl-CoA <=> FADH2 + (2E)-Tetradecenoyl-CoA in the cytosol. Tetradecanoyl-CoA:(acceptor) 2,3-oxidoreductase (EC 1.3.8.8), encoded by NZ_CP016211_1_11439635_11440999 or NZ_CP016211_1_2765783_2763960. KEGG R03990; MetaNetX MNXR95300.
- Acetyl-CoA + OPC6-CoA <=> CoA + 3-Oxo-OPC8-CoA in the cytosol. rxn07681 (EC 2.3.1.16), encoded by NZ_CP016211_1_11582027_11580759 or NZ_CP016211_1_11746263_11747450. KEGG R07891; MetaNetX MNXR111474.
- NAD + 3-Hydroxy-OPC8-CoA <=> H+ + NADH + 3-Oxo-OPC8-CoA in the cytosol. rxn07680 (EC 1.1.1.35), encoded by NZ_CP016211_1_11580693_11578555 or NZ_CP016211_1_3588381_3586222. KEGG R07890; MetaNetX MNXR111473.
- Acetyl-CoA + OPC4-CoA <=> CoA + 3-Oxo-OPC6-CoA in the cytosol. rxn07685 (EC 2.3.1.16), encoded by NZ_CP016211_1_11582027_11580759 or NZ_CP016211_1_11746263_11747450. KEGG R07895; MetaNetX MNXR111478.
- NAD + 3-Hydroxy-OPC6-CoA <=> H+ + NADH + 3-Oxo-OPC6-CoA in the cytosol. rxn07684 (EC 1.1.1.35), encoded by NZ_CP016211_1_11580693_11578555 or NZ_CP016211_1_3588381_3586222. KEGG R07894; MetaNetX MNXR111477.
- Acetyl-CoA + (+)-7-Isojasmonic acid CoA <=> CoA + 3-Oxo-OPC4-CoA in the cytosol. rxn07689 (EC 2.3.1.16), encoded by NZ_CP016211_1_11582027_11580759 or NZ_CP016211_1_11746263_11747450. KEGG R07899; MetaNetX MNXR111482.
- NAD + 3-Hydroxy-OPC4-CoA <=> H+ + NADH + 3-Oxo-OPC4-CoA in the cytosol. rxn07688 (EC 1.1.1.35), encoded by NZ_CP016211_1_11580693_11578555 or NZ_CP016211_1_3588381_3586222. KEGG R07898; MetaNetX MNXR111481.
- Acetyl-CoA + (4Z,7Z,10Z,13Z,16Z,19Z)-Docosahexaenoyl-CoA <=> CoA + (6Z,9Z,12Z,15Z,18Z,21Z)-3-Oxotetracosahexa-6,9,12,15,18,21-enoyl-CoA in the cytosol. rxn07727 (EC 2.3.1.16), encoded by NZ_CP016211_1_11582027_11580759 or NZ_CP016211_1_11746263_11747450. KEGG R07937; MetaNetX MNXR111520.
- NAD + (6Z,9Z,12Z,15Z,18Z,21Z)-3-Hydroxytetracosahexa-6,9,12,15,18,21- enoyl-CoA <=> H+ + NADH + (6Z,9Z,12Z,15Z,18Z,21Z)-3-Oxotetracosahexa-6,9,12,15,18,21-enoyl-CoA in the cytosol. rxn07726 (EC 1.1.1.35, 1.1.1.211), encoded by NZ_CP016211_1_11580693_11578555 or NZ_CP016211_1_3588381_3586270. KEGG R07936; MetaNetX MNXR111519.
- Acetyl-CoA + (4Z,7Z,10Z,13Z,16Z)-Docosapentaenoyl-CoA <=> CoA + (6Z,9Z,12Z,15Z,18Z)-3-Oxotetracosapenta-6,9,12,15,18-enoyl-CoA in the cytosol. rxn07743 (EC 2.3.1.16), encoded by NZ_CP016211_1_11582027_11580759 or NZ_CP016211_1_11746263_11747450. KEGG R07953; MetaNetX MNXR111536.
- NAD + (6Z,9Z,12Z,15Z,18Z)-3-Hydroxytetracosapenta-6,9,12,15,18-enoyl-CoA <=> H+ + NADH + (6Z,9Z,12Z,15Z,18Z)-3-Oxotetracosapenta-6,9,12,15,18-enoyl-CoA in the cytosol. rxn07742 (EC 1.1.1.35, 1.1.1.211), encoded by NZ_CP016211_1_11580693_11578555 or NZ_CP016211_1_3588381_3586270. KEGG R07952; MetaNetX MNXR111535.
- CoA + 7-Methyl-3-oxo-6-octenoyl-CoA <=> Acetyl-CoA + 5-Methylhex-4-enoyl-CoA in the cytosol. 7-methyl-3-oxo-6-octenoyl-CoA:acetyl-CoA C-acyltransferase (EC 2.3.1.16), encoded by NZ_CP016211_1_11582027_11580759 or NZ_CP016211_1_11746263_11747450. KEGG R08091; MetaNetX MNXR111670.
- CoA + 5-Methyl-3-oxo-4-hexenoyl-CoA <=> H+ + Acetyl-CoA + Dimethylacryloyl-CoA in the cytosol. 3-methylcrotonyl-CoA:acetyl-CoA C-acyltransferase (EC 2.3.1.16), encoded by NZ_CP016211_1_11582027_11580759 or NZ_CP016211_1_11746263_11747450. KEGG R08095; MetaNetX MNXR111674.
- 3-Hydroxyisovaleryl-CoA <=> H+ + H2O + Dimethylacryloyl-CoA in the cytosol. 3-Hydroxyisopentyl-CoA hydro-lyase (EC 4.2.1.17), encoded by NZ_CP016211_1_11580693_11578555 or NZ_CP016211_1_3588339_3586228. KEGG R04137; MetaNetX MNXR97882.
- 3-Hydroxypropanoyl-CoA <=> H2O + Acrylyl-CoA in the cytosol. 3-Hydroxypropionyl-CoA hydro-lyase (EC 4.2.1.17), encoded by NZ_CP016211_1_11580693_11578555 or NZ_CP016211_1_3588339_3586228. KEGG R03045; MetaNetX MNXR100691.
- H+ + FAD + Octanoyl-CoA <=> FADH2 + (2E)-Octenoyl-CoA in the cytosol. Octanoyl-CoA:oxygen 2-oxidoreductase (EC 1.3.8.8), encoded by NZ_CP016211_1_11439635_11440999 or NZ_CP016211_1_2765783_2763960. KEGG R03777; MetaNetX MNXR95304.
- (S)-Hydroxyoctanoyl-CoA <=> H2O + (2E)-Octenoyl-CoA in the cytosol. (S)-Hydroxyoctanoyl-CoA hydro-lyase (EC 4.2.1.74), encoded by NZ_CP016211_1_11580693_11578555 or NZ_CP016211_1_3588339_3586228. KEGG R04746; MetaNetX MNXR97888.
- H+ + FAD + Lauroyl-CoA <=> FADH2 + (2E)-Dodecenoyl-CoA in the cytosol. Lauroyl-CoA:(acceptor) 2,3-oxidoreductase (EC 1.3.8.8), encoded by NZ_CP016211_1_11439635_11440999 or NZ_CP016211_1_2765783_2763960. KEGG R03857; MetaNetX MNXR95299.
- (S)-3-Hydroxydodecanoyl-CoA <=> H2O + (2E)-Dodecenoyl-CoA in the cytosol. (S)-3-Hydroxydodecanoyl-CoA hydro-lyase (EC 4.2.1.74), encoded by NZ_CP016211_1_11580693_11578555 or NZ_CP016211_1_3588339_3586228. KEGG R04170; MetaNetX MNXR97890.
- 2-methyl-3-hydroxy-butyryl-CoA <=> H2O + Tiglyl-CoA in the cytosol. (2S,3S)-3-Hydroxy-2-methylbutanoyl-CoA hydro-liase (EC 4.2.1.17), encoded by NZ_CP016211_1_11580693_11578555 or NZ_CP016211_1_3588339_3586228. KEGG R04204; MetaNetX MNXR97894.
- H+ + H2O + Tiglyl-CoA <=> 3-Hydroxy-2-methyl-butyryl-CoA in the cytosol. Enoyl-CoA-hydratase-1 (EC 4.2.1.17), encoded by NZ_CP016211_1_11580693_11578555 or NZ_CP016211_1_3588339_3586228.
- H2O + Methacrylyl-CoA <=> (S)-3-Hydroxyisobutyryl-CoA in the cytosol. (S)-3-Hydroxyisobutyryl-CoA hydro-lyase (EC 4.2.1.17), encoded by NZ_CP016211_1_11580693_11578555 or NZ_CP016211_1_3588339_3586228. MetaNetX MNXR97885.
- (S)-3-Hydroxyhexadecanoyl-CoA <=> H2O + (2E)-Hexadecenoyl-CoA in the cytosol. (S)-3-Hydroxyhexadecanoyl-CoA hydro-lyase (EC 4.2.1.74), encoded by NZ_CP016211_1_11580693_11578555 or NZ_CP016211_1_3588339_3586228. KEGG R04738; MetaNetX MNXR97892.
- (S)-Hydroxydecanoyl-CoA <=> H2O + (2E)-Decenoyl-CoA in the cytosol. (S)-Hydroxydecanoyl-CoA hydro-lyase (EC 4.2.1.74), encoded by NZ_CP016211_1_11580693_11578555 or NZ_CP016211_1_3588339_3586228. KEGG R04744; MetaNetX MNXR97889.
- H+ + FAD + Decanoyl-CoA <=> FADH2 + (2E)-Decenoyl-CoA in the cytosol. Decanoyl-CoA:(acceptor) 2,3-oxidoreductase (EC 1.3.8.8), encoded by NZ_CP016211_1_11439635_11440999 or NZ_CP016211_1_2765783_2763960. KEGG R04754; MetaNetX MNXR109095.
- (S)-Hydroxyhexanoyl-CoA <=> H2O + (2E)-Hexenoyl-CoA in the cytosol. (S)-Hydroxyhexanoyl-CoA hydro-lyase (EC 4.2.1.74), encoded by NZ_CP016211_1_11580693_11578555 or NZ_CP016211_1_3588339_3586228. KEGG R04749; MetaNetX MNXR97886.
- H+ + FAD + Hexanoyl-CoA <=> FADH2 + (2E)-Hexenoyl-CoA in the cytosol. Hexanoyl-CoA:(acceptor) 2,3-oxidoreductase (EC 1.3.8.8), encoded by NZ_CP016211_1_11439635_11440999 or NZ_CP016211_1_2765783_2763960. KEGG R04751; MetaNetX MNXR109093.
- CoA + 3alpha,7alpha-Dihydroxy-5beta-24-oxocholestanoyl-CoA => Propionyl-CoA + Chenodeoxyglycocholoyl-CoA in the cytosol. acetyl-CoA C-acyltransferase, putative / 3-ketoacyl-CoA thiolase, putative (EC 2.3.1.16), encoded by NZ_CP016211_1_11582027_11580759 or NZ_CP016211_1_11746263_11747450.
- H2O + cis-2-Methyl-5-isopropylhexa-2,5-dienoyl-CoA <=> 3-Hydroxy-2,6-dimethyl-5-methylene-heptanoyl-CoA in the cytosol. cis-2-Methyl-5-isopropylhexa-2,5-dienoyl-CoA hydro-lyase (EC 4.2.1.17), encoded by NZ_CP016211_1_11580693_11578555 or NZ_CP016211_1_3588339_3586228. KEGG R06411; MetaNetX MNXR110228.
- H2O + trans-2-Methyl-5-isopropylhexa-2,5-dienoyl-CoA <=> 3-Hydroxy-2,6-dimethyl-5-methylene-heptanoyl-CoA in the cytosol. trans-2-Methyl-5-isopropylhexa-2,5-dienoyl-CoA hydro-lyase (EC 4.2.1.17), encoded by NZ_CP016211_1_11580693_11578555 or NZ_CP016211_1_3588339_3586228. KEGG R06412; MetaNetX MNXR110229.
- H2O + 5-Carboxy-2-pentenoyl-CoA <=> H+ + (3S)-3-Hydroxyadipyl-CoA in the cytosol. (3S)-3-hydroxyacyl-CoA hydro-lyase (EC 4.2.1.17), encoded by NZ_CP016211_1_11580693_11578555 or NZ_CP016211_1_3588339_3586228. MetaNetX MNXR110666.
- (S)-3-Hydroxyacyl-CoA <=> H2O + trans-2-Enoyl-CoA in the cytosol. (3S)-3-Hydroxyacyl-CoA hydro-lyase (EC 4.2.1.74), encoded by NZ_CP016211_1_11580693_11578555 or NZ_CP016211_1_3588339_3586228. KEGG R02685; MetaNetX MNXR107667.
- (R)-3-Hydroxyacyl-CoA <=> H2O + cis-2,3-Dehydroacyl-CoA in the cytosol. (3R)-3-Hydroxyacyl-CoA hydro-lyase (EC 4.2.1.17), encoded by NZ_CP016211_1_11580693_11578555 or NZ_CP016211_1_3588339_3586228. KEGG R03224; MetaNetX MNXR108030.
- 3-Hydroxy-OPC8-CoA <=> H2O + trans-2-Enoyl-OPC8-CoA in the cytosol. rxn07679 (EC 4.2.1.74), encoded by NZ_CP016211_1_11580693_11578555 or NZ_CP016211_1_3588339_3586228. KEGG R07889; MetaNetX MNXR111472.
- 3-Hydroxy-OPC6-CoA <=> H2O + trans-2-Enoyl-OPC6-CoA in the cytosol. rxn07683 (EC 4.2.1.74), encoded by NZ_CP016211_1_11580693_11578555 or NZ_CP016211_1_3588339_3586228. KEGG R07893; MetaNetX MNXR111476.
- 3-Hydroxy-OPC4-CoA <=> H2O + trans-2-Enoyl-OPC4-CoA in the cytosol. rxn07687 (EC 4.2.1.74), encoded by NZ_CP016211_1_11580693_11578555 or NZ_CP016211_1_3588339_3586228. KEGG R07897; MetaNetX MNXR111480.
- H2O + (2E)-5-Methylhexa-2,4-dienoyl-CoA <=> 3-Hydroxy-5-methylhex-4-enoyl-CoA in the cytosol. 3-hydroxy-5-methylhex-4-enoyl-CoA hydro-lyase (EC 4.2.1.17), encoded by NZ_CP016211_1_11580693_11578555 or NZ_CP016211_1_3588339_3586228. KEGG R08093; MetaNetX MNXR111672.
- (S)-3-Hydroxyoctadecanoyl-CoA <=> H2O + (2E)-Octadecenoyl-CoA in the cytosol. 3-hydroxyacyl-CoA dehydratase (3-hydroxyoctadecanoyl-CoA) (EC 4.2.1.17), encoded by NZ_CP016211_1_11580693_11578555 or NZ_CP016211_1_3588339_3586228.
- CoA + 3-Oxostearoyl-CoA => H+ + Acetyl-CoA + Palmitoyl-CoA in the cytosol. 3-ketoacyl-CoA thiolase (EC 2.3.1.16), encoded by NZ_CP016211_1_11582027_11580759 or NZ_CP016211_1_11746263_11747450.
- H+ + FAD + Palmitoyl-CoA => FADH2 + (2E)-Hexadecenoyl-CoA in the cytosol. Palmitoyl-CoA:oxygen 2-oxidoreductase (EC 1.3.8.8), encoded by NZ_CP016211_1_11439635_11440999 or NZ_CP016211_1_2765783_2763960. KEGG R01279; MetaNetX MNXR95301.
- H+ + H2O + Methacrylyl-CoA <=> 3-Hydroxyisobutyryl-CoA in the cytosol. Enoyl-CoA hydratase (EC 4.2.1.17), encoded by NZ_CP016211_1_11580693_11578555 or NZ_CP016211_1_3588339_3586228.

Genes: NZ_CP016211_1_11582027_11580759, NZ_CP016211_1_11746263_11747450, NZ_CP016211_1_11439635_11440999, NZ_CP016211_1_2765783_2763960, NZ_CP016211_1_11580693_11578555, NZ_CP016211_1_3588339_3586228, NZ_CP016211_1_3588381_3586222, NZ_CP016211_1_3588381_3586270